Organism: Hyunsoonleella jejuensis. Proteins placed by automatic annotation (unreviewed entries).

Sub-pathway: protein N(6)-(lipoyl)lysine from octanoyl-[acyl-carrier-protein]
Step 1 of 2: lipoyl(octanoyl) transferase (EC 2.3.1.181). Genes: lipB (SAMN05421824_2862, A0A1H9KXV4)
  octanoyl-[ACP] + L-lysyl-[protein] = N(6)-octanoyl-L-lysyl-[protein] + holo-[ACP] + H(+) [RHEA:17665]
Step 2 of 2: lipoyl synthase (EC 2.8.1.8). Genes: lipA (SAMN05421824_1120, A0A1H9D4Q7)
  [[Fe-S] cluster scaffold protein carrying a second [4Fe-4S](2+) cluster] + N(6)-octanoyl-L-lysyl-[protein] + 2 oxidized [2Fe-2S]-[ferredoxin] + 2 S-adenosyl-L-methionine + 4 H(+) = [[Fe-S] cluster scaffold protein] + N(6)-[(R)-dihydrolipoyl]-L-lysyl-[protein] + 4 Fe(3+) + 2 hydrogen sulfide + 2 5'-deoxyadenosine + 2 L-methionine + 2 reduced [2Fe-2S]-[ferredoxin] [RHEA:16585]

Pathway: protein lipoylation via endogenous pathway (protein modification) in Hyunsoonleella jejuensis.
